Pathway: O-Antigen nucleotide sugar biosynthesis - Salinivirga cyanobacteriivorans
KEGG pathway blq00541
Organism: Salinivirga cyanobacteriivorans (Prokaryotes > Bacteria > Bacteroidota > Salinivirga)
Projected from a reference pathway through KEGG orthologs, so not all of it need apply to this organism.
Class: Metabolism > Glycan biosynthesis and metabolism

dTDP-L-Rha biosynthesis, Glc-1P => dTDP-L-Rha (module M00793, complete in this genome):
(1) D-Glucose 1-phosphate => dTDP-glucose. dTTP + D-Glucose 1-phosphate <=> Diphosphate + dTDP-glucose (R02328, EC 2.7.7.24). Catalysed by glucose-1-phosphate thymidylyltransferase: rmlA1 (L21SP5_01426).
(2) dTDP-glucose => dTDP-4-oxo-6-deoxy-D-glucose. dTDP-glucose <=> dTDP-4-oxo-6-deoxy-D-glucose + H2O (R06513, EC 4.2.1.46). Catalysed by dTDP-glucose 4,6-dehydratase: rfbB (L21SP5_01820).
(3) dTDP-4-oxo-6-deoxy-D-glucose <=> dTDP-4-dehydro-beta-L-rhamnose (R06514, EC 5.1.3.13). Catalysed by dTDP-4-dehydrorhamnose 3,5-epimerase: rmlC (L21SP5_02124), rfbC (L21SP5_01425).
(4) dTDP-4-dehydro-beta-L-rhamnose => dTDP-L-rhamnose. dTDP-L-rhamnose + NADP+ <=> dTDP-4-dehydro-beta-L-rhamnose + NADPH + H+ (R02777, EC 1.1.1.133). Catalysed by dTDP-4-dehydrorhamnose reductase: rfbD (L21SP5_01424), rmlD (L21SP5_02475).

UDP-GalNAcA biosynthesis, UDP-GlcNAc => UDP-GalNAcA (module M01036, complete in this genome):
(1) UDP-N-acetyl-alpha-D-glucosamine => UDP-N-acetyl-2-amino-2-deoxy-D-glucuronate. UDP-N-acetyl-alpha-D-glucosamine + 2 NAD+ + H2O <=> UDP-N-acetyl-2-amino-2-deoxy-D-glucuronate + 2 NADH + 2 H+ (R00421, EC 1.1.1.136). Catalysed by UDP-N-acetyl-D-glucosamine/UDP-N-acetyl-D-galactosamine dehydrogenase: wbpA (L21SP5_01623).
(2) UDP-N-acetyl-2-amino-2-deoxy-D-glucuronate <=> UDP-N-acetyl-D-galactosaminuronic acid (R08706, EC 5.1.3.45). Catalysed by UDP-N-acetylglucosamine/UDP-N-acetyl-alpha-D-glucosaminouronate 4-epimerase: L21SP5_01618.
(3) From the substrate of step 1: UDP-N-acetyl-alpha-D-glucosamine <=> UDP-N-acetyl-D-galactosamine (R00418, EC 5.1.3.7). Catalysed by UDP-N-acetylglucosamine/UDP-N-acetyl-alpha-D-glucosaminouronate 4-epimerase: L21SP5_01618.
(4) UDP-N-acetyl-D-galactosamine => UDP-N-acetyl-D-galactosaminuronic acid. UDP-N-acetyl-D-galactosamine + 2 NAD+ + H2O <=> UDP-N-acetyl-D-galactosaminuronic acid + 2 NADH + 2 H+ (R06894, EC 1.1.1.-). Catalysed by UDP-N-acetyl-D-glucosamine/UDP-N-acetyl-D-galactosamine dehydrogenase: wbpA.

GDP-L-Col biosynthesis, GDP-Man => GDP-L-Col (module M01017, complete in this genome):
(1) GDP-mannose => GDP-4-dehydro-6-deoxy-D-mannose. GDP-mannose <=> GDP-4-dehydro-6-deoxy-D-mannose + H2O (R00888, EC 4.2.1.47). Catalysed by GDPmannose 4,6-dehydratase: gmd (L21SP5_01963).
(2) GDP-4-dehydro-6-deoxy-D-mannose => GDP-4-dehydro-3,6-dideoxy-alpha-D-mannose. GDP-4-dehydro-6-deoxy-D-mannose + L-Glutamate <=> GDP-4-dehydro-3,6-dideoxy-alpha-D-mannose + 2-Oxoglutarate + Ammonia (R11409, EC 4.2.1.168). Catalysed by GDP-4-dehydro-6-deoxy-alpha-D-mannose 3-dehydratase: pseC (L21SP5_01961).
(3) GDP-4-dehydro-3,6-dideoxy-alpha-D-mannose => GDP-beta-L-colitose. GDP-beta-L-colitose + NAD+ <=> GDP-4-dehydro-3,6-dideoxy-alpha-D-mannose + NADH + H+ (R10420, EC 1.1.1.356). Catalysed by GDP-L-colitose synthase: fcl (L21SP5_01962). Alternatively: GDP-beta-L-colitose + NADP+ <=> GDP-4-dehydro-3,6-dideoxy-alpha-D-mannose + NADPH + H+ (R10421, EC 1.1.1.356). Catalysed by GDP-L-colitose synthase: fcl.

GDP-D-Rha4N biosynthesis, Fru-6P => GDP-D-Rha4N (module M01006, complete in this genome):
(1) D-Fructose 6-phosphate => D-Mannose 6-phosphate. D-Mannose 6-phosphate <=> D-Fructose 6-phosphate (R00772, EC 5.3.1.8). Catalysed by mannose-6-phosphate isomerase: yvyI (L21SP5_02937).
(2) D-Mannose 6-phosphate <=> D-Mannose 1-phosphate (R01818, EC 5.4.2.8). Catalysed by phosphomannomutase: algC_2 (L21SP5_03463), algC_1 (L21SP5_02357).
(3) D-Mannose 1-phosphate <=> GDP-mannose. GTP + D-Mannose 1-phosphate <=> Diphosphate + GDP-mannose (R00885, EC 2.7.7.13). Catalysed by mannose-1-phosphate guanylyltransferase: algA_1 (L21SP5_01597), algA_2 (L21SP5_02453).
(4) GDP-mannose => GDP-4-dehydro-6-deoxy-D-mannose. Reaction R00888 (gmd), as in step 1 of module M01017.
(5) GDP-4-dehydro-6-deoxy-D-mannose => GDP-4-amino-4,6-dideoxy-alpha-D-mannose. GDP-4-amino-4,6-dideoxy-alpha-D-mannose + 2-Oxoglutarate <=> GDP-4-dehydro-6-deoxy-D-mannose + L-Glutamate (R10460, EC 2.6.1.102). Catalysed by perosamine synthetase: arnB_3 (L21SP5_02127), epsN (L21SP5_00553).

UDP-ManNAc3NAcA biosynthesis, UDP-GlcNAc => UDP-ManNAc3NAcA (module M01035, partly present):
(1) UDP-N-acetyl-alpha-D-glucosamine => UDP-N-acetyl-2-amino-2-deoxy-D-glucuronate. Reaction R00421 (wbpA), as in step 1 of module M01036.
(2) UDP-N-acetyl-2-amino-2-deoxy-D-glucuronate => UDP-2-acetamido-2-deoxy-alpha-D-ribo-hex-3-uluronate. UDP-N-acetyl-2-amino-2-deoxy-D-glucuronate + NAD+ <=> UDP-2-acetamido-2-deoxy-alpha-D-ribo-hex-3-uluronate + NADH + H+ (R10140, EC 1.1.1.335). Catalysed by UDP-N-acetyl-2-amino-2-deoxyglucuronate dehydrogenase: wbpB (L21SP5_01622).
(3) UDP-2-acetamido-2-deoxy-alpha-D-ribo-hex-3-uluronate => UDP-2-acetamido-3-amino-2,3-dideoxy-alpha-D-glucuronate. UDP-2-acetamido-2-deoxy-alpha-D-ribo-hex-3-uluronate + L-Glutamate <=> UDP-2-acetamido-3-amino-2,3-dideoxy-alpha-D-glucuronate + 2-Oxoglutarate (R10141, EC 2.6.1.98). Catalysed by UDP-2-acetamido-2-deoxy-ribo-hexuluronate aminotransferase: wbpE (L21SP5_01619).
(4) UDP-2-acetamido-3-amino-2,3-dideoxy-alpha-D-glucuronate => UDP-2,3-diacetamido-2,3-dideoxy-alpha-D-glucuronate. Acetyl-CoA + UDP-2-acetamido-3-amino-2,3-dideoxy-alpha-D-glucuronate <=> CoA + UDP-2,3-diacetamido-2,3-dideoxy-alpha-D-glucuronate (R10100, EC 2.3.1.201). Catalysed by UDP-2-acetamido-3-amino-2,3-dideoxy-glucuronate N-acetyltransferase: wbpD (L21SP5_01620).
(5) UDP-2,3-diacetamido-2,3-dideoxy-alpha-D-glucuronate => UDP-2,3-diacetamido-2,3-dideoxy-alpha-D-mannuronate. Reaction R09600. No gene is listed for this step.

CDP-Abe biosynthesis, Glc-1P => CDP-Abe (module M01030, partly present):
(1) D-Glucose 1-phosphate <=> CDP-glucose. CTP + D-Glucose 1-phosphate <=> Diphosphate + CDP-glucose (R00956, EC 2.7.7.33). Catalysed by glucose-1-phosphate cytidylyltransferase: rfbF_2 (L21SP5_02121).
(2) CDP-glucose => CDP-4-dehydro-6-deoxy-D-glucose. CDP-glucose <=> CDP-4-dehydro-6-deoxy-D-glucose + H2O (R02426, EC 4.2.1.45). Catalysed by CDP-glucose 4,6-dehydratase: rfbG (L21SP5_02122).
(3) CDP-4-dehydro-6-deoxy-D-glucose => CDP-4-dehydro-3,6-dideoxy-D-glucose. Reaction R03391 or R03392. No gene is listed for this step.
(4) CDP-4-dehydro-3,6-dideoxy-D-glucose => CDP-abequose. Reaction R08711. No gene is listed for this step.

Further reactions:
  UDP-glucose => UDP-glucuronate. UDP-glucose + H2O + 2 NAD+ <=> UDP-glucuronate + 2 NADH + 2 H+ (R00286, EC 1.1.1.22). Catalysed by UDPglucose 6-dehydrogenase: tuaD (L21SP5_02927).
  dTDP-4-oxo-6-deoxy-D-glucose => dTDP-4-amino-4,6-dideoxy-D-galactose. dTDP-4-amino-4,6-dideoxy-D-galactose + 2-Oxoglutarate <=> dTDP-4-oxo-6-deoxy-D-glucose + L-Glutamate (R04438, EC 2.6.1.59). Catalysed by dTDP-4-amino-4,6-dideoxygalactose transaminase: arnB_1 (L21SP5_01968).
  GDP-4-dehydro-6-deoxy-D-mannose => GDP-L-fucose. GDP-L-fucose + NADP+ <=> GDP-4-dehydro-6-deoxy-D-mannose + NADPH + H+ (R05692, EC 1.1.1.271). Catalysed by GDP-L-fucose synthase: fcl.

Other genes on the map:
  rffG (L21SP5_02126): dTDP-glucose 4,6-dehydratase 2 [K01784; EC 5.1.3.2]
  galE_2 (L21SP5_01819): UDP-glucose 4-epimerase [K01784; EC 5.1.3.2]
  galE_1 (L21SP5_00608): UDP-glucose 4-epimerase [K08679; EC 5.1.3.6]

Modules complete in this genome:
  CMP-KDO biosynthesis, ribulose-5P => CMP-KDO (M00063)
  ADP-LDmanHep biosynthesis, sedoheptulose-7P => ADP-LDmanHep (M00064)
  dTDP-L-Rha biosynthesis, Glc-1P => dTDP-L-Rha (M00793)
  GDP-L-Fuc biosynthesis, GDP-Man => GDP-L-Fuc (M01016)
  UDP-GalNAcA biosynthesis, UDP-GlcNAc => UDP-GalNAcA (M01036)
  GDP-L-Col biosynthesis, GDP-Man => GDP-L-Col (M01017)
  GDP-D-Rha4N biosynthesis, Fru-6P => GDP-D-Rha4N (M01006)
